NAD(+) biosynthesis in Rhizobium etli CFN 42

Class: Cofactor biosynthesis. Proteins placed by automatic annotation (unreviewed entries).

Sub-pathway: NAD(+) from deamido-NAD(+) (L-Gln route)
Step 1 of 1: NAD(+) synthase (glutamine-hydrolyzing) (EC 6.3.5.1). Genes: nadE (RHE_CH02371, Q2K7N5)
  deamido-NAD(+) + L-glutamine + ATP + H2O = L-glutamate + AMP + diphosphate + NAD(+) + H(+) [RHEA:24384]

Sub-pathway: NAD(+) from deamido-NAD(+) (ammonia route)
Step 1 of 1: NAD(+) synthase (EC 6.3.1.5). Genes: nadE (RHE_CH01195, Q2KAY6)
  deamido-NAD(+) + NH4(+) + ATP = AMP + diphosphate + NAD(+) + H(+) [RHEA:21188]

Sub-pathway: iminoaspartate from L-aspartate (oxidase route)
Step 1 of 1: L-aspartate oxidase (EC 1.4.3.16). Genes: nadB (RHE_PE00440, Q2JZX2)
  L-aspartate + O2 = iminosuccinate + H2O2 [RHEA:25876]

Sub-pathway: quinolinate from iminoaspartate
Step 1 of 1: quinolinate synthase (EC 2.5.1.72). Genes: nadA (RHE_PE00441, Q2JZX8)
  iminosuccinate + dihydroxyacetone phosphate = quinolinate + phosphate + 2 H2O + H(+) [RHEA:25888]

Sub-pathway: nicotinate D-ribonucleotide from quinolinate
Step 1 of 1: nicotinate-nucleotide diphosphorylase (carboxylating) (EC 2.4.2.19). Genes: nadC (RHE_PE00439, Q2JZX3)
  nicotinate beta-D-ribonucleotide + CO2 + diphosphate = quinolinate + 5-phospho-alpha-D-ribose 1-diphosphate + 2 H(+) [RHEA:12733]
